RNA processing > RNA modification > histidine-tRNA maturation
Vanilla planifolia, MapMan bin assignment (PLAZA 5.0)

Identifier: 16.5.10
Parent bin: RNA processing > RNA modification
Child terms with annotated genes: RNA processing > RNA modification > histidine-tRNA maturation > histidine-tRNA guanylyltransferase (ICA) (3)

RNA processing > RNA modification > histidine-tRNA maturation > histidine-tRNA guanylyltransferase (ICA) (3):
HPP92_021547, HPP92_021538, HPP92_021534
